Organism: Caenorhabditis elegans

Inferred computationally, by protein orthology, from the curated human pathway; names of forms and residue numbers follow that pathway's proteins.

Steps in order:

Reaction 1: RAD18:UBE2B or RBX1:CUL4:DDB1:DTL ubiquitin ligase complex binds PCNA:POLD,POLE:RPA:RFC associated with damaged dsDNA
PCNA:POLD,POLE:RPA:RFC:Damaged DNA Template + RBX1:CUL4:DDB1:DTL => RAD18:UBE2B,RBX1:CUL4:DDB1:DTL:PCNA:POLD,POLE:RPA:RFC:Damaged DNA Template
Location: nucleoplasm
Where:
  PCNA:POLD,POLE:RPA:RFC:Damaged DNA Template = complex of Ghost homologue of Damaged DNA Template, PCNA:POLD,POLE:RPA:RFC
  PCNA:POLD,POLE:RPA:RFC = complex of PCNA homotrimer, RFC Heteropentamer, POLD,POLE, RPA heterotrimer
  PCNA homotrimer = complex of 3 pcn-1
  RFC Heteropentamer = complex of rfc-3, rfc-1, RFC4 (rfc-4), rfc-2, RFC5 (F44B9.8)
  POLD,POLE = any of DNA Polymerase delta tetramer, DNA polymerase epsilon
  DNA Polymerase delta tetramer = complex of POLD1 (pold-1), POLD3 (R04F11.3), POLD2 (pold-2), Ghost homologue of POLD4
  DNA polymerase epsilon = complex of pole-2, pole-3, pole-1, pole-4
  RPA heterotrimer = complex of Ghost homologue of RPA1, Ghost homologue of RPA3, rpa-2
  RBX1:CUL4:DDB1:DTL = complex of cul-4, cdt-2, RBX1 (rbx-1), ddb-1
  RAD18:UBE2B,RBX1:CUL4:DDB1:DTL:PCNA:POLD,POLE:RPA:RFC:Damaged DNA Template = complex of PCNA:POLD,POLE:RPA:RFC:Damaged DNA Template, RBX1:CUL4:DDB1:DTL
Evidence (PubMed): 12226657, 17720710, 20129063, 18342608
Leads to: step 2

Reaction 2: RAD18:UBE2B or RBX1:CUL4:DDB1:DTL monoubiquitinates PCNA
RAD18:UBE2B,RBX1:CUL4:DDB1:DTL:PCNA:POLD,POLE:RPA:RFC:Damaged DNA Template + Ubiquitin => MonoUb:K164-PCNA:RPA:RFC:Damaged DNA Template + POLD,POLE + RBX1:CUL4:DDB1:DTL
Location: nucleoplasm
Catalysed by: RAD18:UBE2B,RBX1:CUL4:DDB1:DTL:PCNA:POLD,POLE:RPA:RFC:Damaged DNA Template, ubiquitin-protein transferase activity (EC 6.3.2.19)
Where:
  Ubiquitin = any of UBB(1-76) (F52C6.3), UBB(77-152) (F52C6.3), UBB(153-228) (F52C6.3), Homologues of UBC(1-76), Homologues of UBC(77-152), Homologues of UBC(153-228), Homologues of UBC(229-304), Homologues of UBC(305-380), Homologues of UBC(381-456), Homologues of UBC(457-532), Homologues of UBC(533-608), Homologues of UBC(609-684)
  Homologues of UBC(1-76) = any of ubq-1, ubq-2
  Homologues of UBC(77-152) = any of ubq-1, ubq-2
  Homologues of UBC(153-228) = any of ubq-1, ubq-2
  Homologues of UBC(229-304) = any of ubq-1, ubq-2
  Homologues of UBC(305-380) = any of ubq-1, ubq-2
  Homologues of UBC(381-456) = any of ubq-1, ubq-2
  Homologues of UBC(457-532) = any of ubq-1, ubq-2
  Homologues of UBC(533-608) = any of ubq-1, ubq-2
  Homologues of UBC(609-684) = any of ubq-1, ubq-2
  MonoUb:K164-PCNA:RPA:RFC:Damaged DNA Template = complex of MonoUb:K164-PCNA:RPA:RFC, Ghost homologue of Damaged DNA Template
  MonoUb:K164-PCNA:RPA:RFC = complex of RFC Heteropentamer, MonoUb:K164-PCNA homotrimer, RPA heterotrimer
  MonoUb:K164-PCNA homotrimer = complex of 2 pcn-1, MonoUb:K164-PCNA
  MonoUb:K164-PCNA = complex of pcn-1 {ubiquitinylated lysine at 164}, Ubiquitin
Evidence (PubMed): 12226657, 15916957, 23000965, 20129063, 24768535
Leads on, in another pathway, to: Binding of Pol eta to lesioned DNA template; REV1 binds AP-dsDNA

Genes (21): F44B9.8, F52C6.3, R04F11.3, cdt-2, cul-4, ddb-1, pcn-1, pold-1, pold-2, pole-1, pole-2, pole-3, pole-4, rbx-1, rfc-1, rfc-2, rfc-3, rfc-4, rpa-2, ubq-1, ubq-2

These steps make up the pathway: Recognition of DNA damage by PCNA-containing replication complex
Reactome R-CEL-110314; GO: positive regulation of error-prone translesion synthesis (GO:1904333)

Parent pathway: DNA Damage Bypass

Evidence (PubMed): 12226657, 15916957